Organism: Halomonas ventosae. Proteins placed by automatic annotation (unreviewed entries).

Member: 3-deoxy-8-phosphooctulonate synthase (EC 2.5.1.55). Genes: kdsA (BCL64_105253, A0A2T0VP11), kdsA (DFO68_11153, A0A4R6HCP0)
  D-arabinose 5-phosphate + phosphoenolpyruvate + H2O = 3-deoxy-alpha-D-manno-2-octulosonate-8-phosphate + phosphate [RHEA:14053]
Member: Kdo2-lipid IVA acyltransferase (EC 2.3.1.241). Genes: lpxL (BCL64_103120, A0A2T0VQJ9), lpxL (DFO68_105153, A0A4R6HQH8)
  an alpha-Kdo-(2->4)-alpha-Kdo-(2->6)-lipid IVA + a fatty acyl-[ACP] = an alpha-Kdo-(2->4)-alpha-Kdo-(2->6)-(acyl)-lipid IVA + holo-[ACP] [RHEA:69396]

Pathway: lipopolysaccharide biosynthesis (bacterial outer membrane biogenesis) in Halomonas ventosae.
